Siroheme biosynthesis in Pollutimonas nitritireducens

Class: Porphyrin-containing compound metabolism. Proteins placed by automatic annotation (unreviewed entries).

Sub-pathway: sirohydrochlorin from precorrin-2
Step 1 of 1: precorrin-2 dehydrogenase (EC 1.3.1.76). Genes: cobA (CR155_03430, A0A2N4UJS4)
  precorrin-2 + NAD(+) = sirohydrochlorin + NADH + 2 H(+) [RHEA:15613]

Not placed at a step:
Other members. Genes: cobA (CR155_01020, A0A2N4UKZ8)
